Pathway: Metabolism of xenobiotics by cytochrome P450 - Glossina fuscipes (tsetse fly)
KEGG pathway gfs00980
Organism: Glossina fuscipes (tsetse fly) (Eukaryotes > Animals > Insects > Diptera)
The steps and any description are KEGG's general ones. This genome's genes are matched to them by orthology.
Class: Metabolism > Xenobiotics biodegradation and metabolism

[Reactions]
(1R,2S)-Naphthalene 1,2-oxide => (1R)-Hydroxy-(2R)-glutathionyl-1,2-dihydronaphthalene. (1R,2S)-Naphthalene 1,2-oxide + Glutathione <=> (1R)-Hydroxy-(2R)-glutathionyl-1,2-dihydronaphthalene (R07002, EC 2.5.1.18). Catalysed by glutathione S-transferase: 119633594, 119634660, GstD11 (119634763), GstE12 (119635964), 119636153, GstE11 (119636899), 119638553, 119638775, GstE14 (119641634), 119641809, Mgstl (119642153), GstT4 (119644751), 119645106; prostaglandin-H2 D-isomerase / glutathione transferase: GstS1 (119636186).
1,2-Dihydronaphthalene-1,2-diol => Naphthalene-1,2-diol. 1,2-Dihydronaphthalene-1,2-diol + NADP+ <=> Naphthalene-1,2-diol + NADPH + H+ (R07015, EC 1.3.1.20). Catalysed by dihydrodiol dehydrogenase / D-xylose 1-dehydrogenase (NADP): 119635314.
(1S,2R)-Naphthalene 1,2-oxide => (1R)-Glutathionyl-(2R)-hydroxy-1,2-dihydronaphthalene. (1S,2R)-Naphthalene 1,2-oxide + Glutathione <=> (1R)-Glutathionyl-(2R)-hydroxy-1,2-dihydronaphthalene (R07003, EC 2.5.1.18). Catalysed by glutathione S-transferase: 119633594, 119634660, GstD11, GstE12, 119636153, GstE11, 119638553, 119638775, GstE14, 119641809, Mgstl, GstT4, 119645106; prostaglandin-H2 D-isomerase / glutathione transferase: GstS1.
(1S,2R)-Naphthalene 1,2-oxide => (1S)-Hydroxy-(2S)-glutathionyl-1,2-dihydronaphthalene. (1S,2R)-Naphthalene 1,2-oxide + Glutathione <=> (1S)-Hydroxy-(2S)-glutathionyl-1,2-dihydronaphthalene (R07004, EC 2.5.1.18). Catalysed by glutathione S-transferase: 119633594, 119634660, GstD11, GstE12, 119636153, GstE11, 119638553, 119638775, GstE14, 119641809, Mgstl, GstT4, 119645106; prostaglandin-H2 D-isomerase / glutathione transferase: GstS1.
1-Nitronaphthalene-7,8-oxide => 1-Nitro-7-hydroxy-8-glutathionyl-7,8-dihydronaphthalene. 1-Nitronaphthalene-7,8-oxide + Glutathione <=> 1-Nitro-7-hydroxy-8-glutathionyl-7,8-dihydronaphthalene (R07023, EC 2.5.1.18). Catalysed by glutathione S-transferase: 119633594, 119634660, GstD11, GstE12, 119636153, GstE11, 119638553, 119638775, GstE14, 119641809, Mgstl, GstT4, 119645106; prostaglandin-H2 D-isomerase / glutathione transferase: GstS1.
1-Nitronaphthalene-7,8-oxide => 1-Nitro-7-glutathionyl-8-hydroxy-7,8-dihydronaphthalene. 1-Nitronaphthalene-7,8-oxide + Glutathione <=> 1-Nitro-7-glutathionyl-8-hydroxy-7,8-dihydronaphthalene (R07024, EC 2.5.1.18). Catalysed by glutathione S-transferase: 119633594, 119634660, GstD11, GstE12, 119636153, GstE11, 119638553, 119638775, GstE14, 119641809, Mgstl, GstT4, 119645106; prostaglandin-H2 D-isomerase / glutathione transferase: GstS1.
1-Nitronaphthalene-5,6-oxide => 1-Nitro-5-hydroxy-6-glutathionyl-5,6-dihydronaphthalene. 1-Nitronaphthalene-5,6-oxide + Glutathione <=> 1-Nitro-5-hydroxy-6-glutathionyl-5,6-dihydronaphthalene (R07025, EC 2.5.1.18). Catalysed by glutathione S-transferase: 119633594, 119634660, GstD11, GstE12, 119636153, GstE11, 119638553, 119638775, GstE14, 119641809, Mgstl, GstT4, 119645106; prostaglandin-H2 D-isomerase / glutathione transferase: GstS1.
1-Nitronaphthalene-5,6-oxide => 1-Nitro-5-glutathionyl-6-hydroxy-5,6-dihydronaphthalene. 1-Nitronaphthalene-5,6-oxide + Glutathione <=> 1-Nitro-5-glutathionyl-6-hydroxy-5,6-dihydronaphthalene (R07026, EC 2.5.1.18). Catalysed by glutathione S-transferase: 119633594, 119634660, GstD11, GstE12, 119636153, GstE11, 119638553, 119638775, GstE14, 119641809, Mgstl, GstT4, 119645106; prostaglandin-H2 D-isomerase / glutathione transferase: GstS1.
Bromobenzene-3,4-oxide => 3,4-Dihydro-3-hydroxy-4-S-glutathionyl bromobenzene. Bromobenzene-3,4-oxide + Glutathione <=> 3,4-Dihydro-3-hydroxy-4-S-glutathionyl bromobenzene (R07069, EC 2.5.1.18). Catalysed by glutathione S-transferase: 119633594, 119634660, GstD11, GstE12, 119636153, GstE11, 119638553, 119638775, GstE14, 119641809, Mgstl, GstT4, 119645106; prostaglandin-H2 D-isomerase / glutathione transferase: GstS1.
Bromobenzene-2,3-oxide => 2,3-Dihydro-2-S-glutathionyl-3-hydroxy bromobenzene. Bromobenzene-2,3-oxide + Glutathione <=> 2,3-Dihydro-2-S-glutathionyl-3-hydroxy bromobenzene (R07070, EC 2.5.1.18). Catalysed by glutathione S-transferase: 119633594, 119634660, GstD11, GstE12, 119636153, GstE11, 119638553, 119638775, GstE14, 119641809, Mgstl, GstT4, 119645106; prostaglandin-H2 D-isomerase / glutathione transferase: GstS1.
Benzo[a]pyrene-7,8-dihydrodiol => 7,8-Dihydro-7-hydroxy-8-S-glutathionyl-benzo[a]pyrene. Benzo[a]pyrene-7,8-dihydrodiol + Glutathione <=> 7,8-Dihydro-7-hydroxy-8-S-glutathionyl-benzo[a]pyrene + H2O (R07084, EC 2.5.1.18). Catalysed by glutathione S-transferase: 119633594, 119634660, GstD11, GstE12, 119636153, GstE11, 119638553, 119638775, GstE14, 119641809, Mgstl, GstT4, 119645106; prostaglandin-H2 D-isomerase / glutathione transferase: GstS1.
Benzo[a]pyrene-4,5-oxide => 4,5-Dihydro-4-hydroxy-5-S-glutathionyl-benzo[a]pyrene. Benzo[a]pyrene-4,5-oxide + Glutathione <=> 4,5-Dihydro-4-hydroxy-5-S-glutathionyl-benzo[a]pyrene (R07083, EC 2.5.1.18). Catalysed by glutathione S-transferase: 119633594, 119634660, GstD11, GstE12, 119636153, GstE11, 119638553, 119638775, GstE14, 119641809, Mgstl, GstT4, 119645106; prostaglandin-H2 D-isomerase / glutathione transferase: GstS1.
2,2-Dichloroacetaldehyde => S-(2,2-Dichloro-1-hydroxy)ethyl glutathione. 2,2-Dichloroacetaldehyde + Glutathione <=> S-(2,2-Dichloro-1-hydroxy)ethyl glutathione (R07091, EC 2.5.1.18). Catalysed by glutathione S-transferase: 119633594, 119634660, GstD11, GstE12, 119636153, GstE11, 119638553, 119638775, GstE14, 119641809, Mgstl, GstT4, 119645106; prostaglandin-H2 D-isomerase / glutathione transferase: GstS1.
1,1-Dichloroethylene epoxide => 2-(S-Glutathionyl)acetyl chloride. 1,1-Dichloroethylene epoxide + Glutathione <=> 2-(S-Glutathionyl)acetyl chloride + Hydrochloric acid (R07092, EC 2.5.1.18). Catalysed by glutathione S-transferase: 119633594, 119634660, GstD11, GstE12, 119636153, GstE11, 119638553, 119638775, GstE14, 119641809, Mgstl, GstT4, 119645106; prostaglandin-H2 D-isomerase / glutathione transferase: GstS1.
2-(S-Glutathionyl)acetyl chloride => 2-(S-Glutathionyl)acetyl glutathione. 2-(S-Glutathionyl)acetyl chloride + Glutathione <=> 2-(S-Glutathionyl)acetyl glutathione + Hydrochloric acid (R07094, EC 2.5.1.18). Catalysed by glutathione S-transferase: 119633594, 119634660, GstD11, GstE12, 119636153, GstE11, 119638553, 119638775, GstE14, 119641809, Mgstl, GstT4, 119645106; prostaglandin-H2 D-isomerase / glutathione transferase: GstS1.
Chloroacetyl chloride => S-(2-Chloroacetyl)glutathione. Chloroacetyl chloride + Glutathione <=> S-(2-Chloroacetyl)glutathione + Hydrochloric acid (R07093, EC 2.5.1.18). Catalysed by glutathione S-transferase: 119633594, 119634660, GstD11, GstE12, 119636153, GstE11, 119638553, 119638775, GstE14, 119641809, Mgstl, GstT4, 119645106; prostaglandin-H2 D-isomerase / glutathione transferase: GstS1.
Chloral hydrate => Trichloroacetate. Chloral hydrate + NAD+ <=> Trichloroacetate + NADH + H+ (R07104, EC 1.2.1.5). Catalysed by aldehyde dehydrogenase (NAD(P)+): Aldh-III (119636180).
Chloral hydrate => Trichloroethanol. Chloral hydrate + NADH + H+ <=> Trichloroethanol + NAD+ + H2O (R07105, EC 1.1.1.1). Catalysed by S-(hydroxymethyl)glutathione dehydrogenase / alcohol dehydrogenase: Fdh (119638934).
Trichloroethanol <=> Trichloroethanol glucuronide. Trichloroethanol + UDP-glucuronate <=> Trichloroethanol glucuronide + UDP (R07106, EC 2.4.1.17). Catalysed by glucuronosyltransferase: Ugt316A1 (119632689), 119633022, 119633023, 119633030, Ugt36A1 (119633615), 119634198, Ugt301D1 (119635361), Ugt317A1 (119641237), 119642268.
Trichloroethene => S-(1,2-Dichlorovinyl)glutathione. Trichloroethene + Glutathione <=> S-(1,2-Dichlorovinyl)glutathione + Hydrochloric acid (R07100, EC 2.5.1.18). Catalysed by glutathione S-transferase: 119633594, 119634660, GstD11, GstE12, 119636153, GstE11, 119638553, 119638775, GstE14, 119641809, Mgstl, GstT4, 119645106; prostaglandin-H2 D-isomerase / glutathione transferase: GstS1.
2-Bromoacetaldehyde => S-(Formylmethyl)glutathione. 2-Bromoacetaldehyde + Glutathione <=> S-(Formylmethyl)glutathione + Hydrobromic acid (R07116, EC 2.5.1.18). Catalysed by glutathione S-transferase: 119633594, 119634660, GstD11, GstE12, 119636153, GstE11, 119638553, 119638775, GstE14, 119641809, Mgstl, GstT4, 119645106; prostaglandin-H2 D-isomerase / glutathione transferase: GstS1.
1,2-Dibromoethane => Glutathione episulfonium ion. 1,2-Dibromoethane + Glutathione + H+ <=> Glutathione episulfonium ion + 2 Hydrobromic acid (R07113, EC 2.5.1.18). Catalysed by glutathione S-transferase: 119633594, 119634660, GstD11, GstE12, 119636153, GstE11, 119638553, 119638775, GstE14, 119641809, Mgstl, GstT4, 119645106; prostaglandin-H2 D-isomerase / glutathione transferase: GstS1.
Aflatoxin B1-exo-8,9-epoxide => Aflatoxin B1exo-8,9-epoxide-GSH. Aflatoxin B1-exo-8,9-epoxide + Glutathione <=> Aflatoxin B1exo-8,9-epoxide-GSH (R09409, EC 2.5.1.18). Catalysed by glutathione S-transferase: 119633594, 119634660, GstD11, GstE12, 119636153, GstE11, 119638553, 119638775, GstE14, 119641809, Mgstl, GstT4, 119645106; prostaglandin-H2 D-isomerase / glutathione transferase: GstS1.
Links 4-(Methylnitrosamino)-1-(3-pyridyl)-1-butanol and 4-(Methylnitrosamino)-1-(3-pyridyl)-1-butanol glucuronide. 4-(Methylnitrosamino)-1-(3-pyridyl)-1-butanol + UDP-glucuronate <=> 4-(Methylnitrosamino)-1-(3-pyridyl)-1-butanol glucuronide + UDP (R09426, EC 2.4.1.17). Catalysed by glucuronosyltransferase: Ugt316A1, 119633022, 119633023, 119633030, Ugt36A1, 119634198, Ugt301D1, Ugt317A1, 119642268.
Links 4-(Methylnitrosamino)-1-(3-pyridyl)-1-butanol and NNAL-N-glucuronide. 4-(Methylnitrosamino)-1-(3-pyridyl)-1-butanol + UDP-glucuronate <=> NNAL-N-glucuronide + UDP (R09427, EC 2.4.1.17). Catalysed by glucuronosyltransferase: Ugt316A1, 119633022, 119633023, 119633030, Ugt36A1, 119634198, Ugt301D1, Ugt317A1, 119642268.
